Pathway: Nitrogen metabolism - Actinoplanes friuliensis
KEGG pathway afs00910
Organism: Actinoplanes friuliensis (Prokaryotes > Bacteria > Actinomycetota > Actinoplanes)
Genes are placed on KEGG's reference pathway by orthology. The organism may not use every step.
Class: Metabolism > Energy metabolism

[Assimilatory nitrate reduction, nitrate => ammonia (module M00531, partly present)]
(1) Nitrate => Nitrite. Reaction R00791 or R00794 or R00796 or R00798. No gene is listed for this step.
(2) Nitrite => Ammonia. Ammonia + 3 NAD+ + 2 H2O <=> Nitrite + 3 NADH + 3 H+ (R00787, EC 1.7.1.4). Catalysed by nitrite reductase [NAD(P)H] small subunit: AFR_18690; nitrite reductase [NAD(P)H] large subunit: AFR_18685. Alternatively: Ammonia + 3 NADP+ + 2 H2O <=> Nitrite + 3 NADPH + 3 H+ (R00789, EC 1.7.1.4). Catalysed by nitrite reductase [NAD(P)H] small subunit: AFR_18690; nitrite reductase [NAD(P)H] large subunit: AFR_18685.

[Further reactions]
* Ammonia => L-Glutamine. ATP + L-Glutamate + Ammonia <=> ADP + Orthophosphate + L-Glutamine (R00253, EC 6.3.1.2). Catalysed by glutamine synthetase: AFR_36055, AFR_09045, AFR_09115, AFR_10915.
* L-Glutamate <=> Ammonia. L-Glutamate + NAD+ + H2O <=> 2-Oxoglutarate + Ammonia + NADH + H+ (R00243, EC 1.4.1.2). Catalysed by glutamate dehydrogenase: AFR_37135.
* L-Glutamate <=> Ammonia. L-Glutamate + NADP+ + H2O <=> 2-Oxoglutarate + Ammonia + NADPH + H+ (R00248, EC 1.4.1.13). Catalysed by glutamate synthase (NADPH) large chain: AFR_10335; glutamate synthase (NADPH) small chain: AFR_10340.
* L-Glutamine => L-Glutamate. 2 L-Glutamate + NADP+ <=> L-Glutamine + 2-Oxoglutarate + NADPH + H+ (R00114, EC 1.4.1.13). Catalysed by glutamate synthase (NADPH) large chain: AFR_10335; glutamate synthase (NADPH) small chain: AFR_10340.
* CO2 => HCO3-. HCO3- + H+ <=> CO2 + H2O (R10092, EC 4.2.1.1). Catalysed by carbonic anhydrase: AFR_33170, AFR_08655, AFR_34425, AFR_24465.
* 2-Nitropropane => Nitrite. Ethylnitronate + Oxygen + Reduced FMN <=> Acetaldehyde + Nitrite + FMN + H2O (R00025, EC 1.13.12.16). Catalysed by nitronate monooxygenase: AFR_20395.

[Other genes on the map]
* AFR_18695: putative nitrate extrusion protein [K02575]
